ZNF28
Organism: Homo sapiens
Evidence: text mining, prediction, high-throughput screens or automatic expansion of pathway diagrams; not curated as such by hand
Identifier: P17035
Protein name: Zinc finger protein 28

Text-mined or predicted regulation:
- Transcription factors without a cited paper, each regulates transcription of ZNF28: ZNF274 [ReMap, DoRothEA confidence D]